One subsystem of 9925 (GEMsforTrophicLevels), a genome-scale metabolic model of Capra hircus: 67 reactions and 17 genes.

- AMP + butyryl-CoA + PPi ⇌ ATP + butyrate + CoA in the cytosol. Carboxylic Acid:Coa Ligase (AMP-Forming) (EC 6.2.1.2), encoded by ACSM2B or ACSM5 or ACSM4 or ACSM1 or ACSM3.
- AMP + pentanoyl-CoA + PPi ⇌ ATP + CoA + valeric acid in the cytosol. Butyrate Coenzyme A Ligase (EC 6.2.1.2), encoded by ACSM2B or ACSM5 or ACSM4 or ACSM1 or ACSM3.
- AMP + hexanoyl-CoA + PPi ⇌ ATP + CoA + hexanoic acid in the cytosol. Butyrate Coenzyme A Ligase (EC 6.2.1.2), encoded by ACSM2B or ACSM5 or ACSM4 or ACSM1 or ACSM3.
- AMP + heptanoyl-CoA + PPi ⇌ ATP + CoA + heptylic acid in the cytosol. Butyrate Coenzyme A Ligase (EC 6.2.1.2), encoded by ACSM2B or ACSM5 or ACSM4 or ACSM1 or ACSM3.
- AMP + octanoyl-CoA + PPi ⇌ ATP + CoA + octanoic acid in the cytosol. HMR_0174 (EC 6.2.1.2), encoded by ACSM2B or ACSM5 or ACSM4 or ACSM1 or ACSM3.
- AMP + nonanoyl-CoA + PPi ⇌ ATP + CoA + nonanoic acid in the cytosol. Butyrate Coenzyme A Ligase (EC 6.2.1.2), encoded by ACSM2B or ACSM5 or ACSM4 or ACSM1 or ACSM3.
- AMP + decanoyl-CoA + PPi ⇌ ATP + CoA + decanoic acid in the cytosol. Butyrate Coenzyme A Ligase (EC 6.2.1.2), encoded by ACSM2B or ACSM5 or ACSM4 or ACSM1 or ACSM3.
- AMP + PPi + undecanoyl-CoA ⇌ ATP + CoA + undecylic acid in the cytosol. Butyrate Coenzyme A Ligase (EC 6.2.1.2), encoded by ACSM2B or ACSM5 or ACSM4 or ACSM1 or ACSM3.
- AMP + lauroyl-CoA + PPi ⇌ ATP + CoA + lauric acid in the cytosol. Long-Chain-Fatty-Acid Coenzyme A Ligase (EC 6.2.1.3), encoded by ACSL4 or ACSL6 or ACSBG1 or ACSBG2 or SLC27A2 or ACSL5 or ACSL3 or ACSL1 or MEIKIN.
- AMP + PPi + tridecanoyl-CoA ⇌ ATP + CoA + tridecylic acid in the cytosol. Long-Chain-Fatty-Acid Coenzyme A Ligase (EC 6.2.1.3), encoded by ACSL4 or ACSL6 or ACSBG1 or ACSBG2 or SLC27A2 or ACSL5 or ACSL3 or ACSL1 or MEIKIN.
- AMP + myristoyl-CoA + PPi ⇌ ATP + CoA + myristic acid in the cytosol. HMR_0196 (EC 6.2.1.3), encoded by ACSL4 or ACSL6 or ACSBG1 or ACSBG2 or SLC27A2 or ACSL5 or ACSL3 or ACSL1 or MEIKIN.
- (9E)-tetradecenoic acid + ATP + CoA ⇌ (9E)-tetradecenoyl-CoA + AMP + PPi in the cytosol. Long-Chain-Fatty-Acid Coenzyme A Ligase (EC 6.2.1.3), encoded by ACSL4 or ACSL6 or ACSBG1 or ACSBG2 or SLC27A2 or ACSL5 or ACSL3 or ACSL1 or MEIKIN.
- (7Z)-tetradecenoic acid + ATP + CoA ⇌ (7Z)-tetradecenoyl-CoA + AMP + PPi in the cytosol. Long-Chain-Fatty-Acid Coenzyme A Ligase (EC 6.2.1.3), encoded by ACSL4 or ACSL6 or ACSBG1 or ACSBG2 or SLC27A2 or ACSL5 or ACSL3 or ACSL1 or MEIKIN.
- 5-tetradecenoyl-CoA + AMP + PPi ⇌ ATP + CoA + physeteric acid in the cytosol. Long-Chain-Fatty-Acid Coenzyme A Ligase (EC 6.2.1.3), encoded by ACSL4 or ACSL6 or ACSBG1 or ACSBG2 or SLC27A2 or ACSL5 or ACSL3 or ACSL1 or MEIKIN.
- AMP + pentadecanoyl-CoA + PPi ⇌ ATP + CoA + pentadecylic acid in the cytosol. HMR_0213 (EC 6.2.1.3), encoded by ACSL4 or ACSL6 or ACSBG1 or ACSBG2 or SLC27A2 or ACSL5 or ACSL3 or ACSL1 or MEIKIN.
- AMP + palmitoyl-CoA + PPi ⇌ ATP + CoA + palmitate in the cytosol. HMR_0217 (EC 6.2.1.3), encoded by ACSL4 or ACSL6 or ACSBG1 or ACSBG2 or SLC27A2 or ACSL5 or ACSL3 or ACSL1 or MEIKIN. PMID 8584017, 10548543, 17379924, 17681178.
- AMP + palmitoleoyl-CoA + PPi ⇌ ATP + CoA + palmitolate in the cytosol. HMR_0226 (EC 6.2.1.3), encoded by ACSL4 or ACSL6 or ACSBG1 or ACSBG2 or SLC27A2 or ACSL5 or ACSL3 or ACSL1 or MEIKIN. PMID 8584017, 9784915, 10479480.
- 7-hexadecenoyl-CoA + AMP + PPi ⇌ 7-palmitoleic acid + ATP + CoA in the cytosol. Long-Chain-Fatty-Acid Coenzyme A Ligase (EC 6.2.1.3), encoded by ACSL4 or ACSL6 or ACSBG1 or ACSBG2 or SLC27A2 or ACSL5 or ACSL3 or ACSL1 or MEIKIN.
- AMP + heptadecanoyl-CoA + PPi ⇌ ATP + CoA + margaric acid in the cytosol. HMR_0237 (EC 6.2.1.3), encoded by ACSL4 or ACSL6 or ACSBG1 or ACSBG2 or SLC27A2 or ACSL5 or ACSL3 or ACSL1 or MEIKIN.
- (10Z)-heptadecenoic acid + ATP + CoA ⇌ (10Z)-heptadecenoyl-CoA + AMP + PPi in the cytosol. Long-Chain-Fatty-Acid Coenzyme A Ligase (EC 6.2.1.3), encoded by ACSL4 or ACSL6 or ACSBG1 or ACSBG2 or SLC27A2 or ACSL5 or ACSL3 or ACSL1 or MEIKIN.
- 9-heptadecenoyl-CoA + AMP + PPi ⇌ 9-heptadecylenic acid + ATP + CoA in the cytosol. Long-Chain-Fatty-Acid Coenzyme A Ligase (EC 6.2.1.3), encoded by ACSL4 or ACSL6 or ACSBG1 or ACSBG2 or SLC27A2 or ACSL5 or ACSL3 or ACSL1 or MEIKIN.
- AMP + PPi + stearoyl-CoA ⇌ ATP + CoA + stearate in the cytosol. HMR_0249 (EC 6.2.1.3), encoded by ACSL4 or ACSL6 or LOC102182233 or ACSBG1 or LOC102181962 or LOC102184912 or ACSBG2 or SLC27A2 or ACSL5 or ACSL3 or ACSL1 or MEIKIN. PMID 8584017.
- (13Z)-octadecenoic acid + ATP + CoA ⇌ (13Z)-octadecenoyl-CoA + AMP + PPi in the cytosol. Long-Chain-Fatty-Acid Coenzyme A Ligase (EC 6.2.1.3), encoded by ACSL4 or ACSL6 or ACSBG1 or ACSBG2 or SLC27A2 or ACSL5 or ACSL3 or ACSL1 or MEIKIN.
- (13Z)-octadecenoyl-CoA + AMP + PPi ⇌ (7Z)-octadecenoic acid + ATP + CoA in the cytosol. Long-Chain-Fatty-Acid Coenzyme A Ligase (EC 6.2.1.3), encoded by ACSL4 or ACSL6 or ACSBG1 or ACSBG2 or SLC27A2 or ACSL5 or ACSL3 or ACSL1 or MEIKIN.
- AMP + cis-vaccenoyl-CoA + PPi ⇌ ATP + cis-vaccenic acid + CoA in the cytosol. HMR_0259 (EC 6.2.1.3), encoded by ACSL4 or ACSL6 or ACSBG1 or ACSBG2 or SLC27A2 or ACSL5 or ACSL3 or ACSL1 or MEIKIN.
- ATP + CoA + oleate → AMP + oleoyl-CoA + PPi in the cytosol. HMR_0263 (EC 6.2.1.3), encoded by ACSL4 or ACSL6 or ACSBG1 or ACSBG2 or SLC27A2 or ACSL5 or ACSL3 or ACSL1 or MEIKIN. PMID 8584017.
- (9E)-octadecenoyl-CoA + AMP + PPi ⇌ ATP + CoA + elaidate in the cytosol. Long-Chain-Fatty-Acid Coenzyme A Ligase (EC 6.2.1.3), encoded by ACSL4 or ACSL6 or ACSBG1 or ACSBG2 or SLC27A2 or ACSL5 or ACSL3 or ACSL1 or MEIKIN.
- (6Z,9Z)-octadecadienoic acid + ATP + CoA ⇌ (6Z,9Z)-octadecadienoyl-CoA + AMP + PPi in the cytosol. HMR_0275 (EC 6.2.1.3), encoded by ACSL4 or ACSL6 or ACSBG1 or ACSBG2 or SLC27A2 or ACSL5 or ACSL3 or ACSL1 or MEIKIN.
- AMP + nonadecanoyl-CoA + PPi ⇌ ATP + CoA + nonadecylic acid in the cytosol. Long-Chain-Fatty-Acid Coenzyme A Ligase (EC 6.2.1.3), encoded by ACSL4 or ACSL6 or ACSBG1 or ACSBG2 or SLC27A2 or ACSL5 or ACSL3 or ACSL1 or MEIKIN.
- AMP + eicosanoyl-CoA + PPi ⇌ ATP + CoA + eicosanoate in the cytosol. HMR_0283 (EC 6.2.1.3), encoded by ACSL4 or ACSL6 or ACSBG1 or ACSBG2 or SLC27A2 or ACSL5 or ACSL3 or ACSL1 or MEIKIN.
- (13Z)-eicosenoic acid + ATP + CoA ⇌ (13Z)-eicosenoyl-CoA + AMP + PPi in the cytosol. Long-Chain-Fatty-Acid Coenzyme A Ligase (EC 6.2.1.3), encoded by ACSL4 or ACSL6 or ACSBG1 or ACSBG2 or SLC27A2 or ACSL5 or ACSL3 or ACSL1 or MEIKIN.
- (11Z)-eicosenoyl-CoA + AMP + PPi ⇌ ATP + cis-gondoic acid + CoA in the cytosol. Long-Chain-Fatty-Acid Coenzyme A Ligase (EC 6.2.1.3), encoded by ACSL4 or ACSL6 or ACSBG1 or ACSBG2 or SLC27A2 or ACSL5 or ACSL3 or ACSL1 or MEIKIN.
- 9-eicosenoic acid + ATP + CoA ⇌ 9-eicosenoyl-CoA + AMP + PPi in the cytosol. Long-Chain-Fatty-Acid Coenzyme A Ligase (EC 6.2.1.3), encoded by ACSL4 or ACSL6 or ACSBG1 or ACSBG2 or SLC27A2 or ACSL5 or ACSL3 or ACSL1 or MEIKIN.
- (8Z,11Z)-eicosadienoyl-CoA + AMP + PPi ⇌ 8,11-eicosadienoic acid + ATP + CoA in the cytosol. Long-Chain-Fatty-Acid Coenzyme A Ligase (EC 6.2.1.3), encoded by ACSL4 or ACSL6 or ACSBG1 or ACSBG2 or SLC27A2 or ACSL5 or ACSL3 or ACSL1 or MEIKIN.
- (5Z,8Z,11Z)-eicosatrienoyl-CoA + AMP + PPi ⇌ ATP + CoA + mead acid in the cytosol. Long-Chain-Fatty-Acid Coenzyme A Ligase (EC 6.2.1.3), encoded by ACSL4 or ACSL6 or ACSBG1 or ACSBG2 or SLC27A2 or ACSL5 or ACSL3 or ACSL1 or MEIKIN.
- AMP + heneicosanoyl-CoA + PPi ⇌ ATP + CoA + henicosanoic acid in the cytosol. Long-Chain-Fatty-Acid Coenzyme A Ligase (EC 6.2.1.3), encoded by ACSL4 or ACSL6 or ACSBG1 or ACSBG2 or SLC27A2 or ACSL5 or ACSL3 or ACSL1 or MEIKIN.
- AMP + docosanoyl-CoA + PPi ⇌ ATP + behenic acid + CoA in the cytosol. HMR_0313 (EC 6.2.1.3), encoded by ACSL4 or ACSL6 or ACSBG1 or ACSBG2 or SLC27A2 or ACSL5 or ACSL3 or ACSL1 or MEIKIN.
- (13Z)-docosenoyl-CoA + AMP + PPi ⇌ ATP + cis-erucic acid + CoA in the cytosol. Long-Chain-Fatty-Acid Coenzyme A Ligase (EC 6.2.1.3), encoded by ACSL4 or ACSL6 or ACSBG1 or ACSBG2 or SLC27A2 or ACSL5 or ACSL3 or ACSL1 or MEIKIN.
- (11Z)-docosenoyl-CoA + AMP + PPi ⇌ ATP + cis-cetoleic acid + CoA in the cytosol. Long-Chain-Fatty-Acid Coenzyme A Ligase (EC 6.2.1.3), encoded by ACSL4 or ACSL6 or ACSBG1 or ACSBG2 or SLC27A2 or ACSL5 or ACSL3 or ACSL1 or MEIKIN.
- AMP + PPi + tricosanoyl-CoA ⇌ ATP + CoA + tricosanoic acid in the cytosol. Long-Chain-Fatty-Acid Coenzyme A Ligase (EC 6.2.1.3), encoded by ACSL4 or ACSL6 or ACSBG1 or ACSBG2 or SLC27A2 or ACSL5 or ACSL3 or ACSL1 or MEIKIN.
- AMP + PPi + tetracosanoyl-CoA ⇌ ATP + CoA + lignocerate in the cytosol. HMR_0331 (EC 6.2.1.3), encoded by ACSL4 or ACSL6 or ACSBG1 or ACSBG2 or SLC27A2 or ACSL5 or ACSL3 or ACSL1 or MEIKIN.
- (15Z)-tetracosenoyl-CoA + AMP + PPi ⇌ ATP + CoA + nervonic acid in the cytosol. HMR_0337 (EC 6.2.1.3), encoded by ACSL4 or ACSL6 or ACSBG1 or ACSBG2 or SLC27A2 or ACSL5 or ACSL3 or ACSL1 or MEIKIN.
- AMP + hexacosanoyl-CoA + PPi ⇌ ATP + cerotic acid + CoA in the cytosol. HMR_0341 (EC 6.2.1.3), encoded by ACSL4 or ACSL6 or ACSBG1 or ACSBG2 or SLC27A2 or ACSL5 or ACSL3 or ACSL1 or MEIKIN.
- AMP + hexacosenoyl-CoA + PPi ⇌ ATP + CoA + ximenic acid in the cytosol. Long-Chain-Fatty-Acid Coenzyme A Ligase (EC 6.2.1.3), encoded by ACSL4 or ACSL6 or ACSBG1 or ACSBG2 or SLC27A2 or ACSL5 or ACSL3 or ACSL1 or MEIKIN.
- AMP + linolenoyl-CoA + PPi ⇌ ATP + CoA + linolenate in the cytosol. HMR_0349 (EC 6.2.1.3), encoded by ACSL4 or ACSL6 or ACSBG1 or ACSBG2 or SLC27A2 or ACSL5 or ACSL3 or ACSL1 or MEIKIN.
- (6Z,9Z,12Z,15Z)-octadecatetraenoyl-CoA + AMP + PPi ⇌ ATP + CoA + stearidonic acid in the cytosol. HMR_0353 (EC 6.2.1.3), encoded by ACSL4 or ACSL6 or ACSBG1 or ACSBG2 or SLC27A2 or ACSL5 or ACSL3 or ACSL1 or MEIKIN.
- (8Z,11Z,14Z,17Z)-eicosatetraenoyl-CoA + AMP + PPi ⇌ ATP + CoA + omega-3-arachidonic acid in the cytosol. HMR_0357 (EC 6.2.1.3), encoded by ACSL4 or ACSL6 or ACSBG1 or ACSBG2 or SLC27A2 or ACSL5 or ACSL3 or ACSL1 or MEIKIN.
- (5Z,8Z,11Z,14Z,17Z)-eicosapentaenoyl-CoA + AMP + PPi ⇌ ATP + CoA + EPA in the cytosol. HMR_0361 (EC 6.2.1.3), encoded by ACSL4 or ACSL6 or ACSBG1 or ACSBG2 or SLC27A2 or ACSL5 or ACSL3 or ACSL1 or MEIKIN. PMID 10479480, 9784915.
- (7Z,10Z,13Z,16Z,19Z)-docosapentaenoyl-CoA + AMP + PPi ⇌ ATP + CoA + DPA in the cytosol. HMR_0365 (EC 6.2.1.3), encoded by ACSL4 or ACSL6 or ACSBG1 or ACSBG2 or SLC27A2 or ACSL5 or ACSL3 or ACSL1 or MEIKIN.
- (9Z,12Z,15Z,18Z,21Z)-TPA + ATP + CoA ⇌ (9Z,12Z,15Z,18Z,21Z)-tetracosapentaenoyl-CoA + AMP + PPi in the cytosol. HMR_0369 (EC 6.2.1.3), encoded by ACSL4 or ACSL6 or ACSBG1 or ACSBG2 or SLC27A2 or ACSL5 or ACSL3 or ACSL1 or MEIKIN.
- (6Z,9Z,12Z,15Z,18Z,21Z)-THA + ATP + CoA ⇌ (6Z,9Z,12Z,15Z,18Z,21Z)-tetracosahexaenoyl-CoA + AMP + PPi in the cytosol. HMR_0373 (EC 6.2.1.3), encoded by ACSL4 or ACSL6 or ACSBG1 or ACSBG2 or SLC27A2 or ACSL5 or ACSL3 or ACSL1 or MEIKIN. PMID 9784915.
- (4Z,7Z,10Z,13Z,16Z,19Z)-docosahexaenoyl-CoA + AMP + PPi ⇌ ATP + CoA + DHA in the cytosol. HMR_0377 (EC 6.2.1.3), encoded by ACSL4 or ACSL6 or ACSBG1 or ACSBG2 or SLC27A2 or ACSL5 or ACSL3 or ACSL1 or MEIKIN.
- (11Z,14Z,17Z)-eicosatrienoic acid + ATP + CoA ⇌ (11Z,14Z,17Z)-eicosatrienoyl-CoA + AMP + PPi in the cytosol. Long-Chain-Fatty-Acid Coenzyme A Ligase (EC 6.2.1.3), encoded by ACSL4 or ACSL6 or ACSBG1 or ACSBG2 or SLC27A2 or ACSL5 or ACSL3 or ACSL1 or MEIKIN.
- 13,16,19-docosatrienoic acid + ATP + CoA ⇌ 13,16,19-docosatrienoyl-CoA + AMP + PPi in the cytosol. Long-Chain-Fatty-Acid Coenzyme A Ligase (EC 6.2.1.3), encoded by ACSL4 or ACSL6 or ACSBG1 or ACSBG2 or SLC27A2 or ACSL5 or ACSL3 or ACSL1 or MEIKIN.
- 10,13,16,19-docosatetraenoic acid + ATP + CoA ⇌ 10,13,16,19-docosatetraenoyl-CoA + AMP + PPi in the cytosol. Long-Chain-Fatty-Acid Coenzyme A Ligase (EC 6.2.1.3), encoded by ACSL4 or ACSL6 or ACSBG1 or ACSBG2 or SLC27A2 or ACSL5 or ACSL3 or ACSL1 or MEIKIN.
- 12,15,18,21-tetracosatetraenoic acid + ATP + CoA ⇌ 12,15,18,21-tetracosatetraenoyl-CoA + AMP + PPi in the cytosol. Long-Chain-Fatty-Acid Coenzyme A Ligase (EC 6.2.1.3), encoded by ACSL4 or ACSL6 or ACSBG1 or ACSBG2 or SLC27A2 or ACSL5 or ACSL3 or ACSL1 or MEIKIN.
- AMP + linoleoyl-CoA + PPi ⇌ ATP + CoA + linoleate in the cytosol. HMR_0397 (EC 6.2.1.3), encoded by ACSL4 or ACSL6 or ACSBG1 or ACSBG2 or SLC27A2 or ACSL5 or ACSL3 or ACSL1 or MEIKIN. PMID 8584017.
- AMP + gamma-linolenoyl-CoA + PPi ⇌ ATP + CoA + gamma-linolenate in the cytosol. HMR_0401 (EC 6.2.1.3), encoded by ACSL4 or ACSL6 or ACSBG1 or ACSBG2 or SLC27A2 or ACSL5 or ACSL3 or ACSL1 or MEIKIN. PMID 8584017.
- AMP + dihomo-gamma-linolenoyl-CoA + PPi ⇌ ATP + CoA + dihomo-gamma-linolenate in the cytosol. HMR_0405 (EC 6.2.1.3), encoded by ACSL4 or ACSL6 or ACSBG1 or ACSBG2 or SLC27A2 or ACSL5 or ACSL3 or ACSL1 or MEIKIN.
- AMP + arachidonyl-CoA + PPi ⇌ arachidonate + ATP + CoA in the cytosol. HMR_0409 (EC 6.2.1.3), encoded by ACSL4 or ACSL6 or ACSBG1 or ACSBG2 or SLC27A2 or ACSL5 or ACSL3 or ACSL1 or MEIKIN. PMID 8584017, 12525535, 11889465.
- (7Z,10Z,13Z,16Z)-docosatetraenoyl-CoA + AMP + PPi ⇌ adrenic acid + ATP + CoA in the cytosol. HMR_0413 (EC 6.2.1.3), encoded by ACSL4 or ACSL6 or ACSBG1 or ACSBG2 or SLC27A2 or ACSL5 or ACSL3 or ACSL1 or MEIKIN.
- (9Z,12Z,15Z,18Z)-TTA + ATP + CoA ⇌ (9Z,12Z,15Z,18Z)-tetracosatetraenoyl-CoA + AMP + PPi in the cytosol. HMR_0417 (EC 6.2.1.3), encoded by ACSL4 or ACSL6 or ACSBG1 or ACSBG2 or SLC27A2 or ACSL5 or ACSL3 or ACSL1 or MEIKIN.
- (6Z,9Z,12Z,15Z,18Z)-TPA + ATP + CoA ⇌ (6Z,9Z,12Z,15Z,18Z)-tetracosapentaenoyl-CoA + AMP + PPi in the cytosol. HMR_0421 (EC 6.2.1.3), encoded by ACSL4 or ACSL6 or ACSBG1 or ACSBG2 or SLC27A2 or ACSL5 or ACSL3 or ACSL1 or MEIKIN. PMID 10479480, 9784915.
- (4Z,7Z,10Z,13Z,16Z)-DPA + ATP + CoA ⇌ (4Z,7Z,10Z,13Z,16Z)-docosapentaenoyl-CoA + AMP + PPi in the cytosol. HMR_0425 (EC 6.2.1.3), encoded by ACSL4 or ACSL6 or ACSBG1 or ACSBG2 or SLC27A2 or ACSL5 or ACSL3 or ACSL1 or MEIKIN.
- (11Z,14Z)-eicosadienoic acid + ATP + CoA ⇌ (11Z,14Z)-eicosadienoyl-CoA + AMP + PPi in the cytosol. Long-Chain-Fatty-Acid Coenzyme A Ligase (EC 6.2.1.3), encoded by ACSL4 or ACSL6 or ACSBG1 or ACSBG2 or SLC27A2 or ACSL5 or ACSL3 or ACSL1 or MEIKIN.
- (13Z,16Z)-docosadienoic acid + ATP + CoA ⇌ (13Z,16Z)-docosadienoyl-CoA + AMP + PPi in the cytosol. Long-Chain-Fatty-Acid Coenzyme A Ligase (EC 6.2.1.3), encoded by ACSL4 or ACSL6 or ACSBG1 or ACSBG2 or SLC27A2 or ACSL5 or ACSL3 or ACSL1 or MEIKIN.
- 10,13,16-docosatrienoyl-CoA + AMP + PPi ⇌ 10,13,16-docosatriynoic acid + ATP + CoA in the cytosol. Long-Chain-Fatty-Acid Coenzyme A Ligase (EC 6.2.1.3), encoded by ACSL4 or ACSL6 or ACSBG1 or ACSBG2 or SLC27A2 or ACSL5 or ACSL3 or ACSL1 or MEIKIN.

Genes: ACSM2B, ACSM5, ACSM4, ACSM1, ACSM3, ACSL4, ACSL6, ACSBG1, ACSBG2, SLC27A2, ACSL5, ACSL3, ACSL1, MEIKIN, LOC102182233, LOC102181962, LOC102184912

Subsystem: Fatty acid activation (cytosolic)